Pathway: IgSF CAM signaling - Kryptolebias marmoratus (mangrove rivulus)
KEGG pathway kmr04517
Organism: Kryptolebias marmoratus (mangrove rivulus) (Eukaryotes > Animals > Fishes > other Teleostei)
Derived from the reference map by orthology, which does not show that the pathway is active here.

Interactions and regulation (reference wiring, genes placed by orthology)
Key: -> activation, -| inhibition, => induced expression, =| repressed expression, --- binding, -+- dissociation, ..> indirect effect, -/- lost interaction, ... state change.
nrcama/108230054 [NRCAM] --- nrcama/108230054 [NRCAM]
nrcama/108230054 [NRCAM] -> the complex of nrp2a/108238544 [NRP2] + plxna1a group (plxna1a, plxna4, plxna2, plxna3, 108231592 [PLXNA], 108239867 [PLXNA]); ank2b/ank2a; ezrb/ezra; kcnq3/108233164 [KCNQ2]
ank2b/ank2a --- sptan1 group (sptan1, sptbn2, 108247402 [SPTBN1_4_5], 108250781 [SPTBN1_4_5])
ezrb/ezra --- actb2/actb1/108245850 [ACTB_G1]
f11r.1 --- f11r.1
f11r.1 -> afdna/108239057 [AF6]; rapgef6/rapgef2b; the complex of 108245193 [PARD3] + pard6gb/pard6b/pard6a + prkci; tjp1b/tjp1a/tjp2a
rapgef6/rapgef2b -> 108232056 [RAP1A]
afdna/108239057 [AF6] -> 108232056 [RAP1A]
nfascb/nfasca --- nrcama/108230054 [NRCAM]
cntn1a/cntn1b/cntn2 --- nrcama/108230054 [NRCAM]
gldn --- nrcama/108230054 [NRCAM]
ntn1b group (ntn1b, ntn2, ntn5, ntn1a) --- dcc
dcc -> ptk2aa/108232279 [PTK2]; nck1b; pak1; plcg1/plcg2/108248356 [PLCG1]
ptk2aa/108232279 [PTK2] -> fynb group (fynb, src, 108236545 [FYN], 108231632 [SRC])
fynb group -> rhoab group (rhoab, 108235226 [RHOA], 108235231 [RHOA], 108235763 [RHOA], 108249419 [RHOA])
plcg1/plcg2/108248356 [PLCG1] -> D-myo-Inositol 1,4,5-trisphosphate
pak1 -> 108235453 [CDC42]/108235454 [CDC42]/108242678 [CDC42]; 108239271 [RAC1]
nck1b -> 108235453 [CDC42]/108235454 [CDC42]/108242678 [CDC42]; 108239271 [RAC1]
ntn1b group --- the complex of unc5b group (unc5b, unc5ca, unc5a, unc5db, unc5cb, 108242607 [UNC5]) + dcc
the complex of unc5b group + dcc -> ptpn11b/ptpn11a
src/108231632 [SRC] -> the complex of unc5b group + dcc (phosphorylation)
ptk2aa/108232279 [PTK2] -> the complex of unc5b group + dcc (phosphorylation)
itga5 group (itga5, itgb3a, 108246081 [ITGA5], 108248812 [ITGB3]) --- f11r.1
zmp:0000001082/itgb2 --- f11r.1
jam2b/jam3a/jam3b --- jam2b
jam2b -> the complex of 108245193 [PARD3] + pard6gb/pard6b/pard6a + prkci; tjp1b/tjp1a/tjp2a
itga4/itgb1a/108243855 [ITGB1] --- jam2b
jam2b/jam3a/jam3b --- jam3a/jam3b
jam3a/jam3b -> the complex of 108245193 [PARD3] + pard6gb/pard6b/pard6a + prkci; tjp1b/tjp1a/tjp2a
vsig8b/vsig8a/cxadr --- jam3a/jam3b
itgb2 group (itgb2, 108237264 [ITGAM], 108249108 [ITGAM], 108249115 [ITGAM]) --- jam3a/jam3b
l1cama/108249713 [L1CAM] --- l1cama/108249713 [L1CAM]
l1cama/108249713 [L1CAM] -> kdr; fgfr1b/fgfr1a/si:ch211-167j9.5; the complex of nrp1a/108243851 [NRP1] + plxna1a group; ank2b/ank2a; ezrb/ezra; map2/108242198 [MAP2]
map2/108242198 [MAP2] --- tuba1c group (tuba1c, tuba5, tubb5, tubb2b, 108228966 [TUBA], 108234222 [TUBA], 108236391 [TUBA], 108237630 [TUBA], 108240406 [TUBA], 108240407 [TUBA], 108240438 [TUBA], 108247626 [TUBA], 108247966 [TUBA], 108249182 [TUBA], 108251018 [TUBA], 108251627 [TUBA], 108241492 [TUBB], 108241762 [TUBB], 108251789 [TUBB])
cntn1a/cntn1b/cntn2 --- l1cama/108249713 [L1CAM]
gldn --- nfascb/nfasca
nfascb/nfasca -> ank2b/ank2a; ezrb/ezra; scn8ab/scn8aa
slit1a/slit2/108247446 [SLIT1] --- robo2/108233901 [ROBO1]/108233822 [ROBO2]
robo2/108233901 [ROBO1]/108233822 [ROBO2] -> arhgap4b group (arhgap4b, srgap3, srgap2, srgap1a, 108231332 [SRGAP], 108249652 [SRGAP]); abl1
robo2/108233901 [ROBO1]/108233822 [ROBO2] -| akt1 group (akt1, akt2, akt3a, akt3b)
abl1 -| ctnnb1/108241224 [CTNNB1] (phosphorylation)
ctnnb1/108241224 [CTNNB1] --- cdh2/108246957 [CDH2]
arhgap4b group -| 108235453 [CDC42]/108235454 [CDC42]/108242678 [CDC42]; rhoab group
akt1 group -| gsk3ba (phosphorylation)
gsk3ba -| ctnnb1/108241224 [CTNNB1] (phosphorylation)
robo3 -> robo2/108233901 [ROBO1]/108233822 [ROBO2]
itgb2 --- jam3a/jam3b
itga5 group --- jam3a/jam3b
igsf5b/igsf5a --- igsf5b/igsf5a
igsf5b/igsf5a -> magi1b/108232031 [AIP3]
jam3a/jam3b --- vsig8b/vsig8a/cxadr
vsig8b/vsig8a/cxadr -> tjp1b/tjp1a; 108234862 [MPDZ]/si:dkey-92j12.5; magi1b/108232031 [AIP3]; rapgef6
magi1b/108232031 [AIP3] -> 108232056 [RAP1A]
rapgef6 -> 108232056 [RAP1A]
vsig8b/vsig8a/cxadr --- vsig8b/vsig8a/cxadr
nrcama/108230054 [NRCAM] --- nfascb/nfasca
the complex of cntnap1 + cntn1a/cntn1b --- nfascb/nfasca
slit2 --- robo2/108233822 [ROBO2]
robo2/108233822 [ROBO2] -| nck1b
robo2/108233822 [ROBO2] -> arhgap4b group
arhgap4b group -| the complex of 108236183 [MYH9s]/108242714 [MYH9s] + myl12.1 group (myl12.1, myl12.2, myl9b, myl6, zgc:153867)
nck1b -> the complex of waslb/wasla/108235732 [WASL] + pak4 group (pak4, pak1, pak2b, pak5, 108237117 [PAK6], 108251424 [PAK6], 108228441 [PAK2], 108245238 [PAK3])
the complex of waslb/wasla/108235732 [WASL] + pak4 group -> actb2/actb1/108245850 [ACTB_G1]
nphs1 -> nck1b
esamb/esama --- esamb/esama
esamb/esama -> magi1b/108232031 [AIP3]
clmpb --- clmpb
clmpb -> tjp1b/tjp1a
cntn1a/cntn1b --- cntn1a/cntn1b
cntn1a/cntn1b -> epb41l2 group (epb41l2, epb41l3b, si:dkey-178k16.1, 108242224 [EPB41L1_2_3]); fynb/108236545 [FYN]
epb41l2 group --- sptan1/sptbn2
nfascb/nfasca --- cntn1a/cntn1b
l1cama/108249713 [L1CAM] --- cntn1a/cntn1b
nrcama/108230054 [NRCAM] --- cntn1a/cntn1b
ptprz1a/ptprz1b --- cntn1a/cntn1b
cntn2 --- cntn2
cntn2 -> epb41l2 group; kcna1b group (kcna1b, kcna2b, kcna4, 108230167 [KCNA1], 108231706 [KCNA2], 108228309 [KCNA6]); lyn
cntnap1 -> cntn1a/cntn1b
slit2 --- the complex of 108233901 [ROBO1] + robo4
the complex of 108233901 [ROBO1] + robo4 -> unc5b group; 108235453 [CDC42]/108235454 [CDC42]/108242678 [CDC42]; 108234997 [PXN]; git1
unc5b group -| kdr
git1 -| arf6a/arf6b
arf6a/arf6b -> 108239271 [RAC1]
108234997 [PXN] -| arf6a/arf6b
108235453 [CDC42]/108235454 [CDC42]/108242678 [CDC42] -> zgc:158689/108241326 [BAIAP2]/108245586 [BAIAP2]
zgc:158689/108241326 [BAIAP2]/108245586 [BAIAP2] -> actb2/actb1/108245850 [ACTB_G1] (indirect effect)
slit3 --- the complex of 108233901 [ROBO1] + robo4
ptprsa group (ptprsa, 108234849 [PTPRD], 108241532 [PTPRD], 108232870 [PTPRF], 108247515 [PTPRF], 108239490 [PTPRS]) --- ptprsa group
ptprsa group -> ppfia2 group (ppfia2, ppfia4, ppfia3, ppfia1, 108237238 [PPFIA]); the complex of caskin1 group (caskin1, caskin2b, si:dkeyp-9d4.3, 108246418 [CASKIN]) + caska/108249344 [CASK]; triob/108238707 [TRIO]
ppfia2 group -> rims1b/108239158 [RIMS1]; git1; grip1/grip2a/grip2b
triob/108238707 [TRIO] -> rhoab group; 108239271 [RAC1]
lrfn5b/lrfn5a --- ptprsa group
lrrc4bb/lrrc4ba --- ptprsa group
lrrc4ca/108234802 [LRRC4C] --- 108232870 [PTPRF]/108247515 [PTPRF]
ncam3 group (ncam3, ncam1a, ncam1b, 108245011 [NCAM]) --- cntn2
l1cama/108249713 [L1CAM] --- cntn2
nrcama/108230054 [NRCAM] --- cntn2
appa/108232458 [APP] --- cntn2
ptprz1a/ptprz1b --- cntn2
cntnap2a/cntnap2b -> cntn2
nphs1 --- nphs1; kirrel1b group (kirrel1b, kirrel3b, kirrel1a, kirrel2)
kirrel1b group -> 108249898 [CD2AP]; tjp1b/tjp1a; nck1b/nck2a; the complex of 108245193 [PARD3] + pard6gb/pard6b/pard6a + prkci; caska/108249344 [CASK]
nck1b/nck2a -> waslb/wasla/108235732 [WASL] (indirect effect)
waslb/wasla/108235732 [WASL] -> arpc5b group (arpc5b, arpc4, arpc4l, arpc3, arpc1a, arpc2, 108244489 [ARPC1A_B], zgc:86896, 108244593 [ACTR2], zgc:101810) (indirect effect)
arpc5b group -> actb2/actb1/108245850 [ACTB_G1]
tjp1b/tjp1a -> magi1b/magi2a/108232031 [AIP3] (indirect effect)
magi1b/magi2a/108232031 [AIP3] -> actb2/actb1/108245850 [ACTB_G1]
108249898 [CD2AP] -> nphs2 (indirect effect)
nphs2 -> trpc6b/trpc6a; actb2/actb1/108245850 [ACTB_G1]
nphs1 -> 108249898 [CD2AP]; tjp1b/tjp1a; nck1b/nck2a; the complex of 108245193 [PARD3] + pard6gb/pard6b/pard6a + prkci
kirrel1b group --- nphs1; kirrel1b group
ntrk3b/108249944 [NTRK3] --- ptprsa/108239490 [PTPRS]
ptprsa/108239490 [PTPRS] -> ctnnb1/108241224 [CTNNB1] (dephosphorylation)
ctnnb1/108241224 [CTNNB1] --- 108243357 [CDH1]
slitrk5b group (slitrk5b, slitrk5, slitrk6, slitrk2, 108246385 [SLITRK1]) --- ptprsa/108239490 [PTPRS]
il1rapl1a/il1rapl2/108249339 [IL1RAPL] --- 108234849 [PTPRD]/108241532 [PTPRD]
108234849 [PTPRD]/108241532 [PTPRD] -> mtss1la group (mtss1la, mtss2b, mtss1, 108232296 [MTSS1], 108246372 [MTSS1])
108229411 [IL1RAP] --- 108234849 [PTPRD]/108241532 [PTPRD]
nlgn2b group (nlgn2b, nlgn4xa, nlgn3a, nlgn1, nlgn3b, nlgn2a, 108240412 [NLGN]) --- 108234849 [PTPRD]/108241532 [PTPRD]
mpz --- mpz
mpz -> pmp22b/108241256 [PMP22]; mbpa/108232282 [MBP]/108232283 [MBP]
108235226 [RHOA] group (rhoab, 108235226 [RHOA], 108235231 [RHOA], 108235763 [RHOA], 108249419 [RHOA], 108239271 [RAC1]) -> ptk2aa/108232279 [PTK2]; bcar1; 108234997 [PXN]; mylk4a group (mylk4a, mylk4b, mylk5, 108249017 [MYLK], 108251559 [MYLK]) (indirect effect)
108235226 [RHOA] group -> ezrb/ezra/108244201 [RDX]; actn1/actn4
actn1/actn4 --- actb2/actb1/108245850 [ACTB_G1]
ezrb/ezra/108244201 [RDX] --- actb2/actb1/108245850 [ACTB_G1]
prkcab group (prkcab, prkcaa, prkcbb, prkcg, 108230652 [PRKCB]) -> mapk13 group (mapk13, mapk12a, mapk14a, mapk14b, mapk12b, mapk11, zgc:171775); mapk10/mapk8a/mapk9; mapk3/mapk1 (indirect effect)
slitrk3a group (slitrk3a, slitrk2, 108246385 [SLITRK1], 108232312 [SLITRK3]) --- 108234849 [PTPRD]/108241532 [PTPRD]
nectin3a group (nectin3a, nectin3b, nectin1b, nectin1a, nectin4b, nectin4a, 108235486 [NECTIN1], si:ch211-214p13.3) --- nectin1b group (nectin1b, nectin1a, 108235486 [NECTIN1], si:ch211-214p13.3)
nectin1b group -> afdna/108239057 [AF6]
afdna/108239057 [AF6] -> lmo7a/108250140 [LMO7]; ssx2ipa/108230644 [SSX2IP]/si:ch211-286b5.4; actn1/actn4; 108240655 [SORBS1]; 108235453 [CDC42]/108235454 [CDC42]/108242678 [CDC42]
ssx2ipa/108230644 [SSX2IP]/si:ch211-286b5.4 -> actb2/actb1/108245850 [ACTB_G1]
lmo7a/108250140 [LMO7] -> actb2/actb1/108245850 [ACTB_G1]
actn1/actn4 -> actb2/actb1/108245850 [ACTB_G1]
108235453 [CDC42]/108235454 [CDC42]/108242678 [CDC42] -> iqgap1 (indirect effect)
108232056 [RAP1A] -> iqgap1 (indirect effect)
108240655 [SORBS1] -> actb2/actb1/108245850 [ACTB_G1]
si:ch1073-15f19.2 --- nectin1b group
nectin3b group (nectin3a, nectin3b, pvrl2l, si:ch73-22o12.1) --- pvrl2l/si:ch73-22o12.1
pvrl2l/si:ch73-22o12.1 -> afdna/108239057 [AF6]
GD1b/D-Galactosyl-N-acetyl-D-galactosaminyl-(N-acetylneuraminyl)-D-galactosyl-D-glucosylceramide/N-Acetylneuraminyl-D-galactosyl-N-acetyl-D-galactosaminyl-(N-acetylneuraminyl)-D-galactosyl-D-glucosylceramide --- mag
mag -> tuba1c group; dynll1/dynll2b/dynll2a
cd226 --- pvrl2l/si:ch73-22o12.1
nectin1a group (nectin3a, nectin3b, nectin1b, nectin1a, pvrl2l, nectin4b, nectin4a, 108235486 [NECTIN1], si:ch211-214p13.3, si:ch73-22o12.1) --- nectin3a/nectin3b
nectin3a/nectin3b -> afdna/108239057 [AF6]
nectin4b group (nectin1b, nectin1a, nectin4b, nectin4a, 108235486 [NECTIN1], si:ch211-214p13.3) --- nectin4b/nectin4a
nectin4b/nectin4a -> afdna/108239057 [AF6]
cadm4 group (cadm4, cadm1a, cadm1b, cadm2b, cadm2a, cadm3, nectin1b, nectin1a, 108235486 [NECTIN1], si:ch211-214p13.3) --- cadm3
cadm3 -> caska/108249344 [CASK]; mpp3a group (mpp3a, mpp7a, pals2b, pals2a, 108246002 [MPP3], 108247957 [MPP3]); epb41l2 group
mpp3a group -> actb2/actb1/108245850 [ACTB_G1] (indirect effect)
caska/108249344 [CASK] -> actb2/actb1/108245850 [ACTB_G1] (indirect effect)
epb41l2 group -> actb2/actb1/108245850 [ACTB_G1] (indirect effect)
cadm1a group (cadm1a, cadm1b, cadm2b, cadm2a, nectin3a, nectin3b, cadm3) --- cadm1a/cadm1b
cadm1a/cadm1b -> caska/108249344 [CASK]; mpp3a group; epb41l2 group
si:cabz01074946.1 --- si:cabz01074946.1
si:cabz01074946.1 -> 108237949 [SH2D1A]/108238274 [SH2D1A]; si:ch73-264p11.1; ptpn6/ptpn11b/ptpn11a; inpp5d; 108229870 [CSK]/108243346 [CSK]
108237949 [SH2D1A]/108238274 [SH2D1A] -> lck group (fynb, lck, blk, 108236545 [FYN])
lck group -> prkcq; inpp5d (phosphorylation)
inpp5d -> dok1b/dok2 (indirect effect)
dok1b/dok2 -> rasa1a (indirect effect)
si:ch73-264p11.1 -> fynb/108236545 [FYN]
fynb/108236545 [FYN] -> plcg1/plcg2/108248356 [PLCG1] (phosphorylation)
plcg1/plcg2/108248356 [PLCG1] -> Calcium cation (indirect effect)
plcg1/plcg2/108248356 [PLCG1] -> mapk3/mapk1 (indirect effect)
108249513 [CRTAM] --- cadm1a/cadm1b
pvrl2l/si:ch73-22o12.1 --- cd226
cd226 -> the complex of zmp:0000001082/itgb2 + fynb/108236545 [FYN]; grb2b
grb2b -> pik3r2 group (pik3r2, pik3r3b, pik3r1, pik3cd, pik3cb, 108234365 [PIK3R1_2_3], 108238336 [PIK3R1_2_3], 108245882 [PIK3R1_2_3], 108238323 [PIK3CA_B_D], 108238424 [PIK3CA_B_D], zgc:158659) (indirect effect)
pik3r2 group -> akt1 group (indirect effect)
akt1 group -| foxo1a/108245221 [FOXO1] (phosphorylation)
grb2b -> inpp5d
inpp5d -| map2k1/map2k2a; pik3r2 group; traf6 (indirect effect)
108242118 [VAV] -> plcg1/plcg2/108248356 [PLCG1] (indirect effect)
si:dkey-1h24.6 -> pik3r2 group; grb2b
pik3r2 group -> pdpk1b (indirect effect)
pdpk1b -> akt1 group (indirect effect)
nectin1b group --- si:ch1073-15f19.2
si:ch1073-15f19.2 -> grb2b

Genes
mylk4a (108239577): myosin light chain kinase 2, skeletal/cardiac muscle [K00907; EC 2.7.11.18]
mylk4b (108243578): myosin light chain kinase family member 4 isoform X4 [K00907; EC 2.7.11.18]
mylk5 (108243749): myosin light chain kinase, smooth muscle isoform X1 [K00907; EC 2.7.11.18]
108249017: myosin light chain kinase, smooth muscle isoform X1 [K00907; EC 2.7.11.18]
108251559: myosin light chain kinase, smooth muscle isoform X1 [K00907; EC 2.7.11.18]
pik3cd (108236692): phosphatidylinositol 4,5-bisphosphate 3-kinase catalytic subunit delta isoform [K00922; EC 2.7.1.153]
108238323: phosphatidylinositol 4,5-bisphosphate 3-kinase catalytic subunit alpha isoform [K00922; EC 2.7.1.153]
108238424: phosphatidylinositol 4,5-bisphosphate 3-kinase catalytic subunit alpha isoform [K00922; EC 2.7.1.153]
pik3cb (108239366): phosphatidylinositol 4,5-bisphosphate 3-kinase catalytic subunit beta isoform [K00922; EC 2.7.1.153]
zgc:158659 (108248584): phosphatidylinositol 4,5-bisphosphate 3-kinase catalytic subunit alpha isoform [K00922; EC 2.7.1.153]
plcg1 (108235263): 1-phosphatidylinositol 4,5-bisphosphate phosphodiesterase gamma-1 [K01116; EC 3.1.4.11]
108248356: 1-phosphatidylinositol 4,5-bisphosphate phosphodiesterase gamma-1 isoform X1 [K01116; EC 3.1.4.11]
ctnnb1 (108232284): catenin beta 1 [K02105]
108241224: catenin beta 1 [K02105]
108234365: phosphatidylinositol 3-kinase regulatory subunit gamma isoform X1 [K02649]
108238336: phosphatidylinositol 3-kinase regulatory subunit gamma isoform X1 [K02649]
pik3r2 (108244850): phosphatidylinositol 3-kinase regulatory subunit beta [K02649]
108245882: phosphatidylinositol 3-kinase regulatory subunit alpha [K02649]
pik3r3b (108247561): phosphoinositide-3-kinase, regulatory subunit 3b (gamma) isoform X1 [K02649]
pik3r1 (108250884): phosphatidylinositol 3-kinase regulatory subunit alpha isoform X1 [K02649]
prkcab (108239241): protein kinase C alpha type isoform X1 [K02677; EC 2.7.11.13]
prkcaa (108247229): protein kinase C, alpha, a isoform X1 [K02677; EC 2.7.11.13]
gsk3ba (108232478): glycogen synthase kinase-3 beta isoform X1 [K03083; EC 2.7.11.26]
inpp5d (108240225): phosphatidylinositol 3,4,5-trisphosphate 5-phosphatase 1 [K03084; EC 3.1.3.86]
traf6 (108234801): TNF receptor-associated factor 6 [K03175; EC 2.3.2.27]
fga (108248308): fibrinogen alpha chain [K03903]
fgb (108248309): fibrinogen beta chain [K03904]
fgg (108230403): fibrinogen gamma chain [K03905]
108245193: partitioning defective 3 homolog isoform X1 [K04237]
rasa1a (108242834): Ras GTPase-activating protein 1 [K04352]
108232056: ras-related protein Rap-1b [K04353]
fgfr1b (108231094): fibroblast growth factor receptor 1b [K04362; EC 2.7.10.1]
si:ch211-167j9.5 (108239355): tyrosine kinase receptor Cad96Ca isoform X1 [K04362; EC 2.7.10.1]
fgfr1a (108247308): fibroblast growth factor receptor 1-A isoform X1 [K04362; EC 2.7.10.1]
grb2b (108236256): growth factor receptor-bound protein 2 [K04364]
map2k1 (108230045): dual specificity mitogen-activated protein kinase kinase 1 [K04368; EC 2.7.12.2]
map2k2a (108230840): dual specificity mitogen-activated protein kinase kinase 2a [K04369; EC 2.7.12.2]
mapk3 (108242980): mitogen-activated protein kinase 3 [K04371; EC 2.7.11.24]
mapk1 (108244549): mitogen-activated protein kinase 1 [K04371; EC 2.7.11.24]
108239271: ras-related C3 botulinum toxin substrate 1 [K04392]
108235453: cell division control protein 42 homolog [K04393]
108235454: cell division control protein 42 homolog [K04393]
108242678: cell division control protein 42 homolog [K04393]
pak1 (108248931): serine/threonine-protein kinase PAK 1 [K04409; EC 2.7.11.1]
108228441: serine/threonine-protein kinase PAK 2 [K04410; EC 2.7.11.1]
pak2b (108243432): serine/threonine-protein kinase PAK 2b [K04410; EC 2.7.11.1]
mapk10 (108230987): mitogen-activated protein kinase 10 isoform X1 [K04440; EC 2.7.11.24]
mapk8a (108234067): mitogen-activated protein kinase 8 isoform X1 [K04440; EC 2.7.11.24]
mapk9 (108240588): mitogen-activated protein kinase 9 isoform X1 [K04440; EC 2.7.11.24]
mapk13 (108233125): mitogen-activated protein kinase 13 isoform X1 [K04441; EC 2.7.11.24]
zgc:171775 (108233159): STKc_p38 domain-containing protein [K04441; EC 2.7.11.24]
mapk12a (108237567): mitogen-activated protein kinase 12 [K04441; EC 2.7.11.24]
mapk14a (108244594): mitogen-activated protein kinase 14A isoform X1 [K04441; EC 2.7.11.24]
mapk14b (108246862): mitogen-activated protein kinase 14B isoform X1 [K04441; EC 2.7.11.24]
mapk12b (108251045): mitogen-activated protein kinase 12b isoform X1 [K04441; EC 2.7.11.24]
mapk11 (108251047): mitogen-activated protein kinase 11 isoform X1 [K04441; EC 2.7.11.24]
akt1 (108236811): RAC-alpha serine/threonine-protein kinase [K04456; EC 2.7.11.1]
akt2 (108238174): RAC-beta serine/threonine-protein kinase [K04456; EC 2.7.11.1]
akt3a (108244154): RAC-gamma serine/threonine-protein kinase isoform X1 [K04456; EC 2.7.11.1]
akt3b (108246299): RAC-gamma serine/threonine-protein kinase [K04456; EC 2.7.11.1]
rhoab (108233110): rho-related GTP-binding protein RhoA-B [K04513]
108235226: rho-related GTP-binding protein RhoC [K04513]
108235231: rho-related GTP-binding protein RhoA-D [K04513]
108235763: transforming protein RhoA [K04513]
108249419: transforming protein RhoA-like [K04513]
108232458: amyloid-beta A4 protein-like isoform X1 [K04520]
appa (108248770): amyloid beta (A4) precursor protein a isoform X1 [K04520]
108229411: interleukin-1 receptor accessory protein [K04723]
scn8ab (108235708): sodium channel, voltage gated, type VIII, alpha subunit b isoform X1 [K04840]
scn8aa (108244585): sodium channel, voltage gated, type VIII, alpha subunit a isoform X1 [K04840]
108230167: potassium voltage-gated channel subfamily A member 1-like [K04874]
kcna1b (108251674): potassium voltage-gated channel subfamily A member 1 [K04874]
108231706: potassium voltage-gated channel subfamily A member 2 [K04875]
kcna2b (108235286): potassium voltage-gated channel subfamily A member 2b [K04875]
kcna4 (108234772): potassium voltage-gated channel subfamily A member 1 [K04877]
108228309: shaker-related potassium channel tsha2 [K04879]
108233164: potassium voltage-gated channel subfamily KQT member 2-like isoform X1 [K04927]
kcnq3 (108249636): potassium voltage-gated channel subfamily KQT member 3 [K04928]
trpc6b (108236037): short transient receptor potential channel 6 [K04969]
trpc6a (108236899): short transient receptor potential channel 6a isoform X1 [K04969]
kdr (108243429): vascular endothelial growth factor receptor 2 isoform X1 [K05098; EC 2.7.10.1]
ntrk3b (108241607): NT-3 growth factor receptor isoform X1 [K05101; EC 2.7.10.1]
108249944: NT-3 growth factor receptor-like isoform X1 [K05101; EC 2.7.10.1]
il1rapl1a (108232468): interleukin-1 receptor accessory protein-like 1-A isoform X1 [K05170]
il1rapl2 (108240018): X-linked interleukin-1 receptor accessory protein-like 2 isoform X1 [K05170]
108249339: interleukin-1 receptor accessory protein-like 1 isoform X1 [K05170]
zgc:158689 (108235467): BAI1-associated protein 2 [K05627]
108241326: BAI1-associated protein 2 [K05627]
108245586: BAI1-associated protein 2 [K05627]
magi2a (108233263): atrophin-1 interacting protein 1 [K05629]
108232031: atrophin-1 interacting protein 3 (BAI1-associated protein 1) [K05631]
magi1b (108244086): atrophin-1 interacting protein 3 (BAI1-associated protein 1) [K05631]
108243357: cadherin-1-like [K05689]
actb2 (108236185): actin, cytoplasmic 2 [K05692]
actb1 (108244554): actin, cytoplasmic 1 [K05692]
108245850: actin, cytoplasmic-like [K05692]
108232870: receptor-type tyrosine-protein phosphatase F isoform X1 [K05695; EC 3.1.3.48]
108247515: receptor-type tyrosine-protein phosphatase F isoform X1 [K05695; EC 3.1.3.48]
ptpn6 (108235407): tyrosine-protein phosphatase non-receptor type 6 isoform X2 [K05697; EC 3.1.3.48]
actn1 (108235645): actinin alpha 1/4 [K05699]
actn4 (108248547): actinin alpha 1/4 [K05699]
tjp1b (108230036): tight junction protein 1 [K05701]
tjp1a (108251409): tight junction protein 1 [K05701]
108239057: afadin [K05702]
afdna (108244865): afadin [K05702]
108236545: tyrosine-protein kinase fyna [K05703; EC 2.7.10.2]
fynb (108248899): tyrosine-protein kinase fynb isoform X1 [K05703; EC 2.7.10.2]
108231632: proto-oncogene tyrosine-protein kinase Src isoform X1 [K05704; EC 2.7.10.2]
src (108237634): proto-oncogene tyrosine-protein kinase Src isoform X1 [K05704; EC 2.7.10.2]
zmp:0000001082 (108251354): integrin alpha L [K05718]
108243855: integrin beta 1 [K05719]
itgb1a (108245194): integrin beta 1 [K05719]
108232279: focal adhesion kinase 1 isoform X5 [K05725; EC 2.7.10.2]
ptk2aa (108240385): focal adhesion kinase 1 isoform X1 [K05725; EC 2.7.10.2]
bcar1 (108246391): breast cancer anti-estrogen resistance 1 [K05726]
108229870: tyrosine-protein kinase CSK-like [K05728; EC 2.7.10.4]
108243346: tyrosine-protein kinase CSK [K05728; EC 2.7.10.4]
108242118: proto-oncogene vav isoform X1 [K05730]
108245238: serine/threonine-protein kinase PAK 3 isoform X1 [K05733; EC 2.7.11.1]
pak4 (108228926): serine/threonine-protein kinase PAK 4 [K05734; EC 2.7.11.1]
108237117: serine/threonine-protein kinase PAK 6 [K05735; EC 2.7.11.1]
108251424: serine/threonine-protein kinase PAK 6-like [K05735; EC 2.7.11.1]
pak5 (108231823): serine/threonine-protein kinase PAK 5 isoform X2 [K05736; EC 2.7.11.1]
git1 (108246699): G protein-coupled receptor kinase interactor 1 [K05737]
arpc5b (108238357): actin related protein 2/3 complex, subunit 5 [K05754]
arpc4 (108235614): actin related protein 2/3 complex, subunit 4 [K05755]
arpc4l (108241166): actin related protein 2/3 complex, subunit 4 [K05755]
arpc3 (108232610): actin related protein 2/3 complex, subunit 3 [K05756]
108244489: actin related protein 2/3 complex, subunit 1A/1B [K05757]
arpc1a (108244626): actin related protein 2/3 complex, subunit 1A/1B [K05757]
zgc:86896 (108247481): actin related protein 2/3 complex, subunit 1A/1B [K05757]
arpc2 (108246764): actin related protein 2/3 complex, subunit 2 [K05758]
108234997: histone-lysine N-methyltransferase 2D isoform X2 [K05760]
108244201: radixin [K05762]
lyn (108238651): tyrosine-protein kinase Lyn isoform X2 [K05854; EC 2.7.10.2]
lck (108232471): tyrosine-protein kinase Lck [K05856; EC 2.7.10.2]
blk (108242452): tyrosine-protein kinase Blk [K05856; EC 2.7.10.2]
plcg2 (108237447): 1-phosphatidylinositol 4,5-bisphosphate phosphodiesterase gamma-2 [K05859; EC 3.1.4.11]
prkci (108232953): protein kinase C iota type isoform X1 [K06069; EC 2.7.11.13]
108235486: poliovirus receptor-related protein 1 [K06081]
nectin1b (108236002): poliovirus receptor-related protein 1 [K06081]
nectin1a (108237039): poliovirus receptor-related protein 1 [K06081]
si:ch211-214p13.3 (108239767): poliovirus receptor-related protein 1 [K06081]
lmo7a (108232455): LIM domain only protein 7 isoform X8 [K06084]
108250140: LIM domain only protein 7 isoform X1 [K06084]
108230644: synovial sarcoma, X breakpoint 2 interacting protein [K06085]
si:ch211-286b5.4 (108236345): synovial sarcoma, X breakpoint 2 interacting protein [K06085]
ssx2ipa (108241626): synovial sarcoma, X breakpoint 2 interacting protein [K06085]
108240655: sorbin and SH3 domain-containing protein 1 [K06086]
f11r.1 (108245250): junctional adhesion molecule 1 [K06089]
pard6gb (108237796): partitioning defective protein 6 [K06093]
pard6b (108246092): partitioning defective protein 6 [K06093]
pard6a (108250860): partitioning defective protein 6 [K06093]
108234862: multiple PDZ domain protein [K06095]
si:dkey-92j12.5 (108241558): multiple PDZ domain protein [K06095]
tjp2a (108245760): tight junction protein 2 [K06098]
caska (108243542): peripheral plasma membrane protein CASK isoform X1 [K06103; EC 2.7.11.1]
108249344: peripheral plasma membrane protein CASK isoform X1 [K06103; EC 2.7.11.1]
sptan1 (108250310): spectrin alpha chain, non-erythrocytic 1 isoform X5 [K06114]
108247402: spectrin beta chain, non-erythrocytic 1 isoform X1 [K06115]
108250781: spectrin beta chain, non-erythrocytic 1 isoform X1 [K06115]
pdpk1b (108237196): 3-phosphoinositide-dependent protein kinase 1 isoform X2 [K06276; EC 2.7.11.1]
108237264: integrin alpha-M [K06461]
108249108: integrin alpha-M-like [K06461]
108249115: integrin alpha-M-like [K06461]
itgb2 (108238776): integrin beta 2 [K06464]
si:dkey-1h24.6 (108246721): CD28 antigen [K06470]
itga4 (108232366): integrin alpha 4 [K06483]
itga5 (108237631): integrin alpha 5 [K06484]
108246081: integrin alpha 5 [K06484]
ncam3 (108232216): neural cell adhesion molecule 1 isoform X1 [K06491]
ncam1a (108238059): neural cell adhesion molecule 1a isoform X1 [K06491]
ncam1b (108243106): neural cell adhesion molecule 1b isoform X1 [K06491]
108245011: neural cell adhesion molecule 2 isoform X5 [K06491]
itgb3a (108243758): integrin beta 3 [K06493]
108248812: integrin beta 3 [K06493]
si:cabz01074946.1 (108248848): uncharacterized protein si:cabz01074946.1 [K06511]
si:ch1073-15f19.2 (108236951): CD96 antigen [K06517]
si:ch73-22o12.1 (108235411): poliovirus receptor-related protein 2 [K06531]
pvrl2l (108242658): poliovirus receptor-related protein 2 [K06531]
l1cama (108244600): neural cell adhesion molecule L1.2 isoform X1 [K06550]
108249713: neural cell adhesion molecule L1.1 isoform X1 [K06550]
cd226 (108230464): CD226 antigen [K06567]
nectin3a (108236039): poliovirus receptor-related protein 3 [K06592]
nectin3b (108247441): poliovirus receptor-related protein 3 [K06592]
nectin4b (108232912): poliovirus receptor-related 4 [K06593]
nectin4a (108239407): poliovirus receptor-related 4 [K06593]
abl1 (108230984): tyrosine-protein kinase ABL1 isoform X1 [K06619; EC 2.7.10.2]
108243851: neuropilin 1 [K06724]
nrp1a (108245192): neuropilin 1 [K06724]
jam2b (108232408): junctional adhesion molecule 2b [K06735]
cdh2 (108239653): cadherin 2, type 1, N-cadherin [K06736]
108246957: cadherin 2, type 1, N-cadherin [K06736]
108233901: roundabout homolog 1-like isoform X1 [K06753]
108233822: roundabout, axon guidance receptor 2 [K06754]
robo2 (108236003): roundabout, axon guidance receptor 2 [K06754]
robo3 (108245950): roundabout, axon guidance receptor 3 [K06755]
108230054: neuronal cell adhesion molecule [K06756]
nrcama (108241001): neuronal cell adhesion molecule [K06756]
nfascb (108232147): neurofascin [K06757]
nfasca (108248372): neurofascin [K06757]
cntn1a (108230133): contactin 1 [K06759]
cntn1b (108241016): contactin 1 [K06759]
cntn2 (108246072): contactin 2 [K06760]
dcc (108250893): deleted in colorectal carcinoma [K06765]
mpz (108232924): myelin protein zero [K06770]
mag (108240368): myelin-associated glycoprotein isoform X1 [K06771]
108234849: receptor-type tyrosine-protein phosphatase delta isoform X1 [K06777; EC 3.1.3.48]
108241532: receptor-type tyrosine-protein phosphatase delta isoform X7 [K06777; EC 3.1.3.48]
ptprsa (108234298): receptor-type tyrosine-protein phosphatase S isoform X1 [K06778; EC 3.1.3.48]
108239490: receptor-type tyrosine-protein phosphatase S isoform X1 [K06778; EC 3.1.3.48]
cadm3 (108232907): cell adhesion molecule 3 [K06780]
cadm1a (108238063): cell adhesion molecule 1 [K06781]
cadm1b (108243119): cell adhesion molecule 1 [K06781]
cadm2b (108236042): cell adhesion molecule 2 [K06782]
cadm2a (108236985): cell adhesion molecule 2 [K06782]
cadm4 (108235518): cell adhesion molecule 4 [K06783]
robo4 (108250232): roundabout, axon guidance receptor 4 [K06784]
jam3a (108243120): junctional adhesion molecule 3 [K06785]
jam3b (108248752): junctional adhesion molecule 3 [K06785]
igsf5b (108238149): junctional adhesion molecule 4 [K06786]
igsf5a (108244708): junctional adhesion molecule 4 [K06786]
esamb (108243099): endothelial cell adhesion molecule [K06787]
esama (108245947): endothelial cell adhesion molecule [K06787]
vsig8b (108234910): coxsackievirus and adenovirus receptor [K06788]
vsig8a (108241398): coxsackievirus and adenovirus receptor [K06788]
cxadr (108244713): coxsackievirus and adenovirus receptor [K06788]
clmpb (108238184): adipocyte-specific adhesion molecule [K06789]
108238544: neuropilin 2 [K06819]
nrp2a (108246711): neuropilin 2 [K06819]
108231592: plexin A [K06820]
plxna1a (108233099): plexin A [K06820]
plxna4 (108235084): plexin A [K06820]
plxna2 (108237633): plexin A [K06820]
108239867: plexin A [K06820]
plxna3 (108251222): plexin A [K06820]
slit1a (108234074): slit homolog 1a isoform X1 [K06838]
108247446: slit homolog 1 protein [K06838]
slit2 (108230788): slit homolog 2 protein isoform X1 [K06839]
ntn1b (108236217): netrin-1b [K06843]
ntn2 (108237126): netrin 2 [K06843]
ntn5 (108241812): netrin-1 isoform X2 [K06843]
ntn1a (108242716): netrin-1a [K06843]
slit3 (108236657): slit homolog 3 protein isoform X1 [K06850]
foxo1a (108236025): forkhead box protein O1-A [K07201]
108245221: forkhead box protein O1-B [K07201]
ptpn11b (108233149): tyrosine-protein phosphatase non-receptor type 11b isoform X1 [K07293; EC 3.1.3.48]
ptpn11a (108247149): tyrosine-protein phosphatase non-receptor type 11 [K07293; EC 3.1.3.48]
nck1b (108230442): NCK adaptor protein 1 [K07365]
108228966: tubulin alpha-1C chain [K07374]
108234222: tubulin alpha-1B chain-like [K07374]
108236391: tubulin alpha-1B chain-like [K07374]
108237630: tubulin alpha-1B chain-like [K07374]
108240406: tubulin alpha chain [K07374]
108240407: tubulin alpha chain-like [K07374]
108240438: tubulin alpha chain [K07374]
tuba1c (108247625): tubulin alpha-1C chain [K07374]
108247626: tubulin alpha-1B chain [K07374]
108247966: tubulin alpha-1B chain-like [K07374]
108249182: tubulin alpha-1C chain [K07374]
tuba5 (108249557): tubulin alpha 5 [K07374]
108251018: tubulin alpha-1B chain-like [K07374]
108251627: tubulin alpha-1A chain [K07374]
tubb5 (108235438): tubulin beta-5 chain [K07375]
108241492: tubulin beta-4A chain [K07375]
108241762: tubulin beta-4B chain [K07375]
tubb2b (108246436): tubulin beta-2b chain [K07375]
108251789: tubulin beta-6 chain [K07375]
nlgn2b (108233876): neuroligin [K07378]
108240412: neuroligin [K07378]
nlgn4xa (108241874): neuroligin [K07378]
nlgn3a (108242068): neuroligin [K07378]
nlgn1 (108244961): neuroligin [K07378]
nlgn3b (108247606): neuroligin [K07378]
nlgn2a (108247716): neuroligin [K07378]
cntnap1 (108243806): contactin-associated protein 1 [K07379]
cntnap2a (108243162): contactin-associated protein-like 2a isoform X3 [K07380]
cntnap2b (108250183): contactin-associated protein-like 2b [K07380]
unc5b (108233998): netrin receptor unc-5 [K07521]
unc5ca (108234540): netrin receptor unc-5 [K07521]
unc5a (108242083): netrin receptor unc-5 [K07521]
108242607: netrin receptor unc-5 [K07521]
unc5db (108247044): netrin receptor unc-5 [K07521]
unc5cb (108247543): netrin receptor unc-5 [K07521]
108234802: netrin-G1 ligand [K07523]
lrrc4ca (108239984): netrin-G1 ligand [K07523]
108231332: SLIT-ROBO Rho GTPase activating protein [K07526]
arhgap4b (108233139): SLIT-ROBO Rho GTPase activating protein [K07526]
srgap3 (108235651): SLIT-ROBO Rho GTPase activating protein [K07526]
srgap2 (108235747): SLIT-ROBO Rho GTPase activating protein [K07526]
srgap1a (108237521): SLIT-ROBO Rho GTPase activating protein [K07526]
108249652: SLIT-ROBO Rho GTPase activating protein [K07526]
arf6a (108231724): ADP-ribosylation factor 6 [K07941]
arf6b (108235412): ADP-ribosylation factor 6 [K07941]
si:ch73-264p11.1 (108250619): SH2 domain-containing protein 1B [K07989]
108237949: SH2 domain-containing protein 1A [K07990]
108238274: SH2 domain-containing protein 1A-like [K07990]
ezrb (108233478): ezrin [K08007]
ezra (108237088): ezrin [K08007]
rapgef2b (108236655): Rap guanine nucleotide exchange factor 2 [K08018]
rapgef6 (108238065): Rap guanine nucleotide exchange factor 6 [K08020]
ptprz1a (108247340): receptor-type tyrosine-protein phosphatase zeta isoform X1 [K08114; EC 3.1.3.48]
ptprz1b (108249067): receptor-type tyrosine-protein phosphatase zeta [K08114; EC 3.1.3.48]
triob (108232278): triple functional domain protein isoform X1 [K08810; EC 2.7.11.1]
108238707: triple functional domain protein isoform X1 [K08810; EC 2.7.11.1]
ank2b (108244260): ankyrin-2 [K09255]
ank2a (108246274): ankyrin-2 [K09255]
108236183: myosin-9 isoform X1 [K10352]
108242714: myosin-9 isoform X1 [K10352]
dynll1 (108233582): dynein light chain LC8-type [K10418]
dynll2b (108236914): dynein light chain LC8-type [K10418]
dynll2a (108247290): dynein light chain LC8-type [K10418]
map2 (108240398): microtubule-associated protein 2 [K10430]
108242198: microtubule-associated protein 2 [K10430]
myl6 (108235799): myosin light chain 6 [K12751]
zgc:153867 (108244607): myosin light chain 6 [K12751]
myl9b (108239884): myosin regulatory light chain 9 [K12755]
myl12.1 (108230493): myosin regulatory light chain 12 [K12757]
myl12.2 (108232979): myosin regulatory light chain 12 [K12757]
108249898: CD2-associated protein [K13738]
dok1b (108242850): docking protein 1b [K14752]
108239158: regulating synaptic membrane exocytosis protein 1 [K15291]
rims1b (108249782): regulating synaptic membrane exocytosis protein 1 [K15291]
lrfn5b (108231740): leucine-rich repeat and fibronectin type-III domain-containing protein 5 [K16358]
lrfn5a (108241784): leucine-rich repeat and fibronectin type-III domain-containing protein 5 [K16358]
lrrc4bb (108237122): netrin-G3 ligand [K16360]
lrrc4ba (108237692): netrin-G3 ligand [K16360]
108249513: cytotoxic and regulatory T-cell molecule [K16361]
gldn (108250265): gliomedin [K16364]
iqgap1 (108247124): Ras GTPase-activating-like protein IQGAP1 [K16848]
108244593: actin-related protein 2 [K17260]
zgc:101810 (108249093): actin-related protein 2 [K17260]
108232282: myelin basic protein-like isoform X1 [K17269]
108232283: myelin basic protein isoform X1 [K17269]
mbpa (108250639): myelin basic protein isoform X1 [K17269]
prkcq (108233171): protein kinase C theta type isoform X2 [K18052; EC 2.7.11.13]
nphs2 (108234309): podocin [K18268]
108241256: peripheral myelin protein 22 [K19289]
pmp22b (108249500): peripheral myelin protein 22 [K19289]
108230652: protein kinase C beta type isoform X1 [K19662; EC 2.7.11.13]
prkcbb (108236219): protein kinase C beta type isoform X1 [K19662; EC 2.7.11.13]
prkcg (108235495): protein kinase C alpha type [K19663; EC 2.7.11.13]
nck2a (108232338): NCK adaptor protein 2 [K19862]
108232296: metastasis suppressor protein 1 [K20128]
mtss1la (108237540): metastasis suppressor protein 1 [K20128]
mtss2b (108237900): metastasis suppressor protein 1 [K20128]
108246372: metastasis suppressor protein 1 [K20128]
mtss1 (108249505): metastasis suppressor protein 1 [K20128]
dok2 (108248084): docking protein 2 [K20234]
grip1 (108228525): glutamate receptor-interacting protein [K20251]
grip2a (108232151): glutamate receptor-interacting protein [K20251]
grip2b (108243660): glutamate receptor-interacting protein [K20251]
si:dkeyp-9d4.3 (108231163): CASK-interacting protein [K21952]
108246418: CASK-interacting protein [K21952]
caskin1 (108247521): CASK-interacting protein [K21952]
caskin2b (112449926): CASK-interacting protein [K21952]
waslb (108235051): neural Wiskott-Aldrich syndrome protein [K23612]
108235732: neural Wiskott-Aldrich syndrome protein [K23612]
wasla (108247459): neural Wiskott-Aldrich syndrome protein [K23612]
sptbn2 (108245226): spectrin beta, non-erythrocytic 2 [K23932]
epb41l2 (108231814): band 4.1-like protein 2 isoform X2 [K23961]
epb41l3b (108232879): band 4.1-like protein 3b isoform X1 [K23961]
si:dkey-178k16.1 (108236826): band 4.1-like protein 1 [K23961]
108242224: band 4.1-like protein 1 isoform X1 [K23961]
mpp3a (108237779): MAGUK p55 subfamily member 3 isoform X1 [K24049]
108246002: MAGUK p55 subfamily member 3-like isoform X1 [K24049]
108247957: LOW QUALITY PROTEIN: MAGUK p55 subfamily member 7 [K24049]
mpp7a (108251533): MAGUK p55 subfamily member 7 [K24049]
nphs1 (108241976): nephrin [K24496]
108246385: SLIT and NTRK-like protein 1 [K25832]
slitrk2 (108249062): SLIT and NTRK-like protein 2 [K25833]
108232312: SLIT and NTRK-like protein 3 [K25834]
slitrk3a (108240479): SLIT and NTRK-like protein 3 [K25834]
slitrk5b (108239804): SLIT and NTRK-like protein 5 [K25836]
slitrk5 (119616572): SLIT and NTRK-like protein 5 [K25836]
slitrk6 (108244318): SLIT and NTRK-like protein 6 [K25837]
kirrel1b (108232926): Kirrel/Neph family protein [K25874]
kirrel3b (108238183): Kirrel/Neph family protein [K25874]
kirrel1a (108239399): Kirrel/Neph family protein [K25874]
kirrel2 (108241996): Kirrel/Neph family protein [K25874]
ppfia2 (108233236): liprin-alpha [K26226]
ppfia4 (108235749): liprin-alpha [K26226]
108237238: liprin-alpha [K26226]
ppfia3 (108237777): liprin-alpha [K26226]
ppfia1 (108248658): liprin-alpha [K26226]
pals2b (108241175): MAGUK p55 subfamily member 6b isoform X1 [K28619]
pals2a (108242010): MAGUK p55 subfamily member 6a isoform X1 [K28619]
